Folate metabolism in Lachnospiraceae nov ERR1022343
Subsystem of AGORA2 Lachnospiraceae nov ERR1022343, a genome-scale metabolic model of Lachnospiraceae nov ERR1022343, version 2.01. It holds 20 reactions and 14 genes.
Reactions are grouped by the subsystem they have in other AGORA2 strains.

- 7,8-dihydroneopterin 3-triphosphate(4-) + 3 H2O => Dihydroneopterin + 2 H+ + 3 phosphate in the cytoplasm. alkaline phosphatase (Dihydroneopterin) (EC 3.1.3.1), encoded by ERR1022343.contigs.RAST.CDS.549.
- meso-2,6-Diaminoheptanedioate + H2O + NADP+ <=> H+ + L-2-Amino-6-oxopimelate + NADPH + Ammonium in the cytoplasm. Meso-diaminopimelate D-dehydrogenase (EC 1.4.1.16), encoded by ERR1022343.contigs.RAST.CDS.1442.
- 2-Amino-4-hydroxy-6-hydroxymethyl-7,8-dihydropteridine + 4-Aminobenzoate => Dihydropteroate + H2O in the cytoplasm. dihydropteroate synthase (EC 2.5.1.15), encoded by ERR1022343.contigs.RAST.CDS.548.
- ATP + Dihydropteroate + L-glutamate => ADP + 7,8-Dihydrofolate + H+ + phosphate in the cytoplasm. dihydrofolate synthase (EC 6.3.2.12), encoded by (ERR1022343.contigs.RAST.CDS.505 or ERR1022343.contigs.RAST.CDS.264) and (ERR1022343.contigs.RAST.CDS.264 or ERR1022343.contigs.RAST.CDS.505).
- 7,8-Dihydrofolate + NADP+ <=> Folate + NADPH in the cytoplasm. dihydrofolate reductase (EC 1.5.1.3), encoded by ERR1022343.contigs.RAST.CDS.2869.
- 7,8-Dihydrofolate + H+ + NADPH <=> NADP+ + 5,6,7,8-Tetrahydrofolate in the cytoplasm. Dihydrofolate Reductase (EC 1.5.1.3), encoded by ERR1022343.contigs.RAST.CDS.2869.
- ATP + L-glutamate + 5,6,7,8-Tetrahydrofolate => ADP + H+ + phosphate + Tetrahydrofolyl-[Glu](2) in the cytoplasm. TetrahydrofolateL-glutamate gamma-ligase (ADP-forming) (EC 6.3.2.17), encoded by (ERR1022343.contigs.RAST.CDS.264 or ERR1022343.contigs.RAST.CDS.505) and (ERR1022343.contigs.RAST.CDS.264 or ERR1022343.contigs.RAST.CDS.505).
- ATP + Formate + 5,6,7,8-Tetrahydrofolate => 10-Formyltetrahydrofolate + ADP + phosphate in the cytoplasm. Formate-Tetrahydrofolate Ligase (EC 6.3.2.17), encoded by ERR1022343.contigs.RAST.CDS.1948.
- 10-Formyltetrahydrofolate + ATP + 4 L-glutamate => 10-formyltetrahydrofolate-[Glu](5) + ADP + 3 H2O + H+ + phosphate in the cytoplasm. Folylpolyglutamate Synthetase (10Fthf) (EC 6.3.2.17), encoded by (ERR1022343.contigs.RAST.CDS.264 or ERR1022343.contigs.RAST.CDS.505) and (ERR1022343.contigs.RAST.CDS.264 or ERR1022343.contigs.RAST.CDS.505).
- H2O + 5,10-Methenyltetrahydrofolate <=> 10-Formyltetrahydrofolate + H+ in the cytoplasm. Methenyltetrahydrofolate Cyclohydrolase (EC 3.5.4.9), encoded by ERR1022343.contigs.RAST.CDS.1948 or (ERR1022343.contigs.RAST.CDS.1950 and ERR1022343.contigs.RAST.CDS.1950).
- 5-Formiminotetrahydrofolate + 2 H+ <=> 5,10-Methenyltetrahydrofolate + Ammonium in the cytoplasm. Formiminotetrahydrofolate Cyclodeaminase (Ec 4.3.1.4) (EC 3.2.1.18), encoded by ERR1022343.contigs.RAST.CDS.1949.
- 5,10-Methylenetetrahydrofolate + NADP+ <=> 5,10-Methenyltetrahydrofolate + NADPH in the cytoplasm. Methylenetetrahydrofolate Dehydrogenase (NADP) (EC 1.5.1.5), encoded by ERR1022343.contigs.RAST.CDS.1950 and ERR1022343.contigs.RAST.CDS.1950.
- 5-formyltetrahydrofolate(2-) + ATP => ADP + 5,10-Methenyltetrahydrofolate + phosphate in the cytoplasm. 5-Formethyltetrahydrofolate Cyclo-Ligase (EC 6.3.3.2), encoded by ERR1022343.contigs.RAST.CDS.1430.
- 2-Amino-4-hydroxy-6-hydroxymethyl-7,8-dihydropteridine + ATP => 2-Amino-4-hydroxy-6-hydroxymethyl-7,8-dihydropteridine diphosphate + AMP + H+ in the cytoplasm. 2-amino-4-hydroxy-6-hydroxymethyldihydropteridine diphosphokinase (EC 2.7.6.3), encoded by ERR1022343.contigs.RAST.CDS.547.
- 2-Amino-4-hydroxy-6-hydroxymethyl-7,8-dihydropteridine diphosphate + 4-Aminobenzoate => Dihydropteroate + Diphosphate in the cytoplasm. dihydropteroate synthase (EC 2.5.1.15), encoded by ERR1022343.contigs.RAST.CDS.548.
- 5-Methyltetrahydrofolate + NADP+ <=> 2 H+ + 5,10-Methylenetetrahydrofolate + NADPH in the cytoplasm. methylenetetrahydrofolate reductase NADPH2 (EC 1.5.1.20), encoded by ERR1022343.contigs.RAST.CDS.2309 or ERR1022343.contigs.RAST.CDS.389.
- GTP + H2O => Formamidopyrimidine nucleoside triphosphate in the cytoplasm. GTP 7, 8-8, 9-Dihydrolase (EC 3.5.4.16), encoded by ERR1022343.contigs.RAST.CDS.550.
- Formamidopyrimidine nucleoside triphosphate + H2O => 2,5-Diaminopyrimidine nucleoside triphosphate + Formate + H+ in the cytoplasm. Formamidopyrimidine Nucleoside Triphosphate 7, 8-8, 9-Dihydrolase (EC 3.5.4.16), encoded by ERR1022343.contigs.RAST.CDS.550.
- 2,5-Diaminopyrimidine nucleoside triphosphate => 2,5-Diamino-6-(5-triphosphoryl-3,4-trihydroxy-2-oxopentyl)- amino-4-oxopyrimidine in the cytoplasm. GTP 7, 8-8, 9-Dihydrolase (EC 3.5.4.16), encoded by ERR1022343.contigs.RAST.CDS.550.
- 7,8-dihydroneopterin 3-triphosphate(4-) + H2O => 2,5-Diamino-6-(5-triphosphoryl-3,4-trihydroxy-2-oxopentyl)- amino-4-oxopyrimidine in the cytoplasm. 2-Amino-4-Hydroxy-6- (Erythro-1, 2, 3-Trihydroxypropyl) Dihydropteridine Triphosphate 7, 8-8, 9-Dihydrolase (EC 3.5.4.16), encoded by ERR1022343.contigs.RAST.CDS.550.